AGORA2 Bosea thiooxidans DSM 9653: Glutathione metabolism
Organism: Bosea thiooxidans DSM 9653
8 reactions and 19 genes.

reaction | equation | compartment | EC | gene rule | PMID
(5-Glutamyl)-peptide:amino-acid 5-glutamyltransferase | L-3-Cyanoalanine + L-glutamate + proton ⇌ gamma-Glutamyl-beta-cyanoalanine + Water | cytosol | 2.3.2.2 | B5Y19_RS05195 or B5Y19_RS10740 or B5Y19_RS14545 or B5Y19_RS04640 or B5Y19_RS04760 or B5Y19_RS24330 or B5Y19_RS14280 or B5Y19_RS22325 | -
(5-Glutamyl)-peptide:amino-acid 5-glutamyltransferase | L-3-Cyanoalanine + L-glutamate + 2 proton → gamma-Glutamyl-3-aminopropiononitrile + Carbon dioxide + Water | cytosol | 2.3.2.2 | B5Y19_RS05195 or B5Y19_RS10740 or B5Y19_RS14545 or B5Y19_RS04640 or B5Y19_RS04760 or B5Y19_RS24330 or B5Y19_RS14280 or B5Y19_RS22325 | -
Alanyl Aminopeptidase (Cys-Gly) | L-cysteinylglycine + Water → L-cysteine + Glycine | cytosol | 3.4.11.1, 3.4.11.2, 3.4.11.23, 3.4.13.-, 3.4.13.18 | (B5Y19_RS17085 or B5Y19_RS20290) or (B5Y19_RS07535 or B5Y19_RS04835) or B5Y19_RS13820 or B5Y19_RS13635 or B5Y19_RS13440 or B5Y19_RS13635 | -
Gamma-Glutamylcysteine Synthetase | ATP + L-cysteine + L-glutamate → ADP + gamma-L-Glutamyl-L-cysteine + proton + hydrogenphosphate | cytosol | 6.3.2.2 | B5Y19_RS08690 | -
Glutathione Synthetase | ATP + gamma-L-Glutamyl-L-cysteine + Glycine → ADP + Reduced glutathione + proton + hydrogenphosphate | cytosol | 6.3.2.3 | B5Y19_RS19515 | -
Glutathione Peroxidase | 2 Reduced glutathione + Hydrogen peroxide → Oxidized glutathione + 2 Water | cytosol | 1.11.1.9 | B5Y19_RS01585 | -
glutathione disulfide reductase | 2 Reduced glutathione + Nicotinamide adenine dinucleotide phosphate ⇌ Oxidized glutathione + proton + Nicotinamide adenine dinucleotide phosphate - reduced | cytosol | 1.8.1.7 | B5Y19_RS16760 | -
Gamma-glutamyltransferase | L-cysteinylglycine + L-glutamate → Reduced glutathione + Water | cytosol | 2.3.2.2 | B5Y19_RS04760 or B5Y19_RS04640 or B5Y19_RS14545 or B5Y19_RS10740 or B5Y19_RS05195 or B5Y19_RS22325 or B5Y19_RS14280 or B5Y19_RS24330 | -